EMBL GEMs Ancylobacter rudongensis CGMCC 1 1761: Transport, Inner Membrane
Organism: Ancylobacter rudongensis CGMCC 1 1761
137 reactions and 119 genes.
The model file names no subsystems; reactions are grouped by the subsystem or pathway that their identifiers have in BiGG, VMH, KEGG or MetaCyc, so a group may be only a fragment of its pathway.

1. 2-Acyl-sn-glycero-3-phosphoethanolamine (n-C12:0) transporter via facilitated diffusion (periplasm)
   2-Acyl-sn-glycero-3-phosphoethanolamine (n-C12:0) [periplasm] → 2-Acyl-sn-glycero-3-phosphoethanolamine (n-C12:0) [cytosol]

2. 2-Acyl-sn-glycero-3-phosphoethanolamine (n-C14:0) transporter via facilitated diffusion (periplasm)
   2-Acyl-sn-glycero-3-phosphoethanolamine (n-C14:0) [periplasm] → 2-Acyl-sn-glycero-3-phosphoethanolamine (n-C14:0) [cytosol]

3. 2-Acyl-sn-glycero-3-phosphoethanolamine (n-C14:1) transporter via facilitated diffusion (periplasm)
   2-Acyl-sn-glycero-3-phosphoethanolamine (n-C14:1) [periplasm] → 2-Acyl-sn-glycero-3-phosphoethanolamine (n-C14:1) [cytosol]

4. 2-Acyl-sn-glycero-3-phosphoethanolamine (n-C16:0) transporter via facilitated diffusion (periplasm)
   2-Acyl-sn-glycero-3-phosphoethanolamine (n-C16:0) [periplasm] → 2-Acyl-sn-glycero-3-phosphoethanolamine (n-C16:0) [cytosol]

5. 2-Acyl-sn-glycero-3-phosphoethanolamine (n-C16:1) transporter via facilitated diffusion (periplasm)
   2-Acyl-sn-glycero-3-phosphoethanolamine (n-C16:1) [periplasm] → 2-Acyl-sn-glycero-3-phosphoethanolamine (n-C16:1) [cytosol]

6. 2-Acyl-sn-glycero-3-phosphoethanolamine (n-C18:1) transporter via facilitated diffusion (periplasm)
   2-Acyl-sn-glycero-3-phosphoethanolamine (n-C18:1) [periplasm] → 2-Acyl-sn-glycero-3-phosphoethanolamine (n-C18:1) [cytosol]

7. 2-Acyl-sn-glycero-3-phosphoglycerol (n-C12:0) transporter via facilitated diffusion (periplasm)
   2-Acyl-sn-glycero-3-phosphoglycerol (n-C12:0) [periplasm] → 2-Acyl-sn-glycero-3-phosphoglycerol (n-C12:0) [cytosol]

8. 2-Acyl-sn-glycero-3-phosphoglycerol (n-C14:0) transporter via facilitated diffusion (periplasm)
   2-Acyl-sn-glycero-3-phosphoglycerol (n-C14:0) [periplasm] → 2-Acyl-sn-glycero-3-phosphoglycerol (n-C14:0) [cytosol]

9. 2-Acyl-sn-glycero-3-phosphoglycerol (n-C16:0) transporter via facilitated diffusion (periplasm)
   2-Acyl-sn-glycero-3-phosphoglycerol (n-C16:0) [periplasm] → 2-Acyl-sn-glycero-3-phosphoglycerol (n-C16:0) [cytosol]

10. 2-Acyl-sn-glycero-3-phosphoglycerol (n-C16:1) transporter via facilitated diffusion (periplasm)
   2-Acyl-sn-glycero-3-phosphoglycerol (n-C16:1) [periplasm] → 2-Acyl-sn-glycero-3-phosphoglycerol (n-C16:1) [cytosol]

11. 2-Acyl-sn-glycero-3-phosphoglycerol (n-C18:0) transporter via facilitated diffusion (periplasm)
   2-Acyl-sn-glycero-3-phosphoglycerol (n-C18:0) [periplasm] → 2-Acyl-sn-glycero-3-phosphoglycerol (n-C18:0) [cytosol]

12. 2-Acyl-sn-glycero-3-phosphoglycerol (n-C18:1) transporter via facilitated diffusion (periplasm)
   2-Acyl-sn-glycero-3-phosphoglycerol (n-C18:1) [periplasm] → 2-Acyl-sn-glycero-3-phosphoglycerol (n-C18:1) [cytosol]

13. 2DHGLCNkt tpp
   H+ [periplasm] + 2-Dehydro-D-gluconate [periplasm] → H+ [cytosol] + 2-Dehydro-D-gluconate [cytosol]

14. 4 hydroxyphenylacetate transport in via proton symport periplasm
   H+ [periplasm] + 4-Hydroxyphenylacetate [periplasm] → H+ [cytosol] + 4-Hydroxyphenylacetate [cytosol]
   Genes: WP_091435947.1

15. Acetate reversible transport via proton symport (periplasm)
   Acetate [periplasm] + H+ [periplasm] ⇌ Acetate [cytosol] + H+ [cytosol]

16. L-alanine transport via ABC system (periplasm)
   ATP [cytosol] + H2O [cytosol] + L-Alanine [periplasm] → ADP [cytosol] + L-Alanine [cytosol] + H+ [cytosol] + Phosphate [cytosol]
   Genes: WP_091439000.1 and WP_091439005.1 and WP_091439008.1 and WP_091439009.1 and WP_091439012.1

17. L-alanine transport in via sodium symport (periplasm)
   L-Alanine [periplasm] + Sodium [periplasm] → L-Alanine [cytosol] + Sodium [cytosol]
   Genes: WP_091437256.1

18. L-arabinose transport via proton antiport (periplasm)
   L-Arabinose [cytosol] + H+ [periplasm] → H+ [cytosol] + L-Arabinose [periplasm]
   Genes: WP_091441270.1

19. Arsenite transporter via sodium antiport (periplasm)
   Arsenite [cytosol] + Sodium [periplasm] → Sodium [cytosol] + Arsenite [periplasm]
   Genes: WP_091437670.1

20. Arsenite efflux via ATP hydrolysis (periplasm), EC 3.6.3.16
   Arsenite [cytosol] + ATP [cytosol] + H2O [cytosol] → ADP [cytosol] + H+ [cytosol] + Phosphate [cytosol] + Arsenite [periplasm]
   Genes: WP_091439332.1

21. L-aspartate transport via ABC system (periplasm), EC 3.6.3.21
   ATP [cytosol] + H2O [cytosol] + L-Aspartate [periplasm] → ADP [cytosol] + L-Aspartate [cytosol] + H+ [cytosol] + Phosphate [cytosol]
   Genes: WP_091443137.1 and WP_091443142.1 and WP_091443144.1 and WP_091443146.1

22. Butanesulfonate transport via ABC system (periplasm)
   ATP [cytosol] + H2O [cytosol] + Butanesulfonate [periplasm] → ADP [cytosol] + Butanesulfonate [cytosol] + H+ [cytosol] + Phosphate [cytosol]
   Genes: (WP_091435714.1 and WP_091435716.1 and WP_091435718.1) or (WP_091440535.1 and WP_091442778.1 and WP_091442779.1)

23. Butyrate transport via proton symport, reversible (periplasm)
   Butyrate (n-C4:0) [periplasm] + H+ [periplasm] ⇌ Butyrate (n-C4:0) [cytosol] + H+ [cytosol]

24. Calcium transport via ABC system (periplasm), EC 3.6.3.8
   ATP [cytosol] + H2O [cytosol] + Calcium [periplasm] → ADP [cytosol] + Calcium [cytosol] + H+ [cytosol] + Phosphate [cytosol]
   Genes: WP_091439522.1

25. Choline transport via proton symport (periplasm)
   Choline [periplasm] + H+ [periplasm] → Choline [cytosol] + H+ [cytosol]
   Genes: WP_091441485.1

26. CO2 transporter via diffusion (periplasm)
   CO2 [periplasm] ⇌ CO2 [cytosol]
   Genes: none (spontaneous)

27. L-carnitine outward transport (H+ antiport)
   L-Carnitine [periplasm] + H+ [periplasm] ⇌ L-Carnitine [cytosol] + H+ [cytosol]
   Genes: WP_091439933.1

28. Crotonobetaine transport via ABC system (periplasm)
   ATP [cytosol] + H2O [cytosol] + Crotonobetaine [periplasm] → ADP [cytosol] + Crotonobetaine [cytosol] + H+ [cytosol] + Phosphate [cytosol]

29. Cronobetaine outward transport (H+ antiport)
   Crotonobetaine [periplasm] + H+ [periplasm] ⇌ Crotonobetaine [cytosol] + H+ [cytosol]
   Genes: WP_091439933.1

30. D-alanine transport in via proton symport (periplasm)
   D-Alanine [periplasm] + H+ [periplasm] → D-Alanine [cytosol] + H+ [cytosol]

31. D-arabinose transport via proton antiport (periplasm)
   H+ [periplasm] + D Arabinose [cytosol] → H+ [cytosol] + D Arabinose [periplasm]
   Genes: WP_091441270.1 or WP_091443357.1

32. Ethanesulfonate transport via ABC system (periplasm)
   ATP [cytosol] + H2O [cytosol] + Ethanesulfonate [periplasm] → ADP [cytosol] + Ethanesulfonate [cytosol] + H+ [cytosol] + Phosphate [cytosol]
   Genes: (WP_091435714.1 and WP_091435716.1 and WP_091435718.1) or (WP_091440535.1 and WP_091442778.1 and WP_091442779.1) or (WP_091442146.1 and WP_091442781.1 and WP_091443740.1)

33. Ethanol reversible transport via diffusion (periplasm)
   Ethanol [periplasm] ⇌ Ethanol [cytosol]
   Genes: none (spontaneous)

34. Fatty-acid--CoA ligase (isobutanoate transport via vectoral Co-A coupling)
   ATP [cytosol] + CoA [cytosol] + H+ [periplasm] + Isobutyrate [periplasm] → AMP [cytosol] + H+ [cytosol] + Diphosphate [cytosol] + Isobutyryl-CoA [cytosol]

35. Enterochelin transport2 via ABC system periplasm
   ATP [cytosol] + Enterochelin [cytosol] + H2O [cytosol] → ADP [cytosol] + H+ [cytosol] + Phosphate [cytosol] + Enterochelin [periplasm]
   Genes: WP_091437279.1

36. Formamide transport
   Formamide [cytosol] ⇌ Formamide [periplasm]

37. D-galactose transport via ABC system (periplasm), EC 3.6.3.17
   ATP [cytosol] + H2O [cytosol] + D-Galactose [periplasm] → ADP [cytosol] + D-Galactose [cytosol] + H+ [cytosol] + Phosphate [cytosol]
   Genes: WP_091436833.1 and WP_091436834.1 and WP_091436835.1 and WP_091436836.1

38. D-galactose transport in via proton symport (periplasm)
   D-Galactose [periplasm] + H+ [periplasm] → D-Galactose [cytosol] + H+ [cytosol]
   Genes: WP_091440278.1 or WP_091440571.1

39. D-gluconate transport via proton symport, reversible (periplasm)
   D-Gluconate [periplasm] + H+ [periplasm] ⇌ D-Gluconate [cytosol] + H+ [cytosol]
   Genes: WP_091437315.1

40. D-glucose transport in via proton symport (periplasm)
   D-Glucose [periplasm] + H+ [periplasm] → D-Glucose [cytosol] + H+ [cytosol]
   Genes: WP_091440278.1 or WP_091440571.1

41. L-glutamate transport via ABC system (periplasm), EC 3.6.3.21
   ATP [cytosol] + H2O [cytosol] + L-Glutamate [periplasm] → ADP [cytosol] + L-Glutamate [cytosol] + H+ [cytosol] + Phosphate [cytosol]
   Genes: WP_091443137.1 and WP_091443142.1 and WP_091443144.1 and WP_091443146.1

42. L-glutamate transport via proton symport, reversible (periplasm)
   L-Glutamate [periplasm] + H+ [periplasm] ⇌ L-Glutamate [cytosol] + H+ [cytosol]
   Genes: WP_091435798.1 and WP_091435800.1 and WP_091438229.1

43. Na+/glutamate symport (periplasm)
   L-Glutamate [periplasm] + Sodium [periplasm] → L-Glutamate [cytosol] + Sodium [cytosol]
   Genes: WP_091435788.1

44. Glycine betaine transport via ABC system (periplasm)
   ATP [cytosol] + H2O [cytosol] + Glycine betaine [periplasm] → ADP [cytosol] + Glycine betaine [cytosol] + H+ [cytosol] + Phosphate [cytosol]
   Genes: WP_091441657.1 and WP_091441659.1 and WP_091441661.1

45. Glycine betaine transport via proton symport (periplasm)
   Glycine betaine [periplasm] + H+ [periplasm] → Glycine betaine [cytosol] + H+ [cytosol]
   Genes: WP_091439933.1

46. Glycerol-3-phosphate : phosphate antiporter (periplasm)
   Phosphate [cytosol] + Glycerol 3-phosphate [periplasm] → Glycerol 3-phosphate [cytosol] + Phosphate [periplasm]

47. Glycolate transport via proton symport, reversible (periplasm)
   Glycolate [periplasm] + H+ [periplasm] ⇌ Glycolate [cytosol] + H+ [cytosol]
   Genes: WP_091444370.1

48. Glycerol transport via channel (periplasm)
   Glycerol [cytosol] ⇌ Glycerol [periplasm]
   Genes: none (spontaneous)

49. Glycine transport in via sodium symport (periplasm)
   Glycine [periplasm] + Sodium [periplasm] → Glycine [cytosol] + Sodium [cytosol]
   Genes: WP_091437256.1

50. Reduced glutathione via ABC system (periplasm)
   ATP [cytosol] + H2O [cytosol] + Reduced glutathione [periplasm] → ADP [cytosol] + Reduced glutathione [cytosol] + H+ [cytosol] + Phosphate [cytosol]
   Genes: (WP_091436942.1 and WP_091436947.1 and WP_091438093.1 and WP_091441164.1) or (WP_091436942.1 and WP_091438093.1 and WP_091439222.1 and WP_091441164.1)

51. Guanine transport in via proton symport (periplasm)
   Guanine [periplasm] + H+ [periplasm] → Guanine [cytosol] + H+ [cytosol]
   Genes: WP_091437252.1

52. Guanine transport via diffusion (periplasm)
   Guanine [periplasm] ⇌ Guanine [cytosol]
   Genes: WP_091439329.1

53. H2O transport via diffusion (periplasm)
   H2O [periplasm] ⇌ H2O [cytosol]
   Genes: none (spontaneous)

54. Hexanoate transport via proton symport, reversible (periplasm)
   H+ [periplasm] + Hexanoate (n-C6:0) [periplasm] ⇌ H+ [cytosol] + Hexanoate (n-C6:0) [cytosol]

55. L-histidine transport via ABC system (periplasm), EC 3.6.3.21
   ATP [cytosol] + H2O [cytosol] + L-Histidine [periplasm] → ADP [cytosol] + H+ [cytosol] + L-Histidine [cytosol] + Phosphate [cytosol]
   Genes: (WP_091437384.1 and WP_091440195.1) or (WP_091443137.1 and WP_091443142.1 and WP_091443144.1 and WP_091443146.1) or (WP_091439000.1 and WP_091439005.1 and WP_091439008.1 and WP_091439009.1 and WP_091439012.1)

56. L-histidine reversible transport via proton symport (periplasm)
   H+ [periplasm] + L-Histidine [periplasm] ⇌ H+ [cytosol] + L-Histidine [cytosol]

57. L-isoleucine transport via ABC system (periplasm)
   ATP [cytosol] + H2O [cytosol] + L-Isoleucine [periplasm] → ADP [cytosol] + H+ [cytosol] + L-Isoleucine [cytosol] + Phosphate [cytosol]
   Genes: (WP_091443137.1 and WP_091443142.1 and WP_091443144.1 and WP_091443146.1) or (WP_018391412.1 and WP_091436430.1 and WP_091436433.1 and WP_091436435.1 and WP_091436436.1) or (WP_018391412.1 and WP_091436433.1 and WP_091436435.1 and WP_091436436.1 and WP_091438035.1)

58. Isethionate transport via ABC system (periplasm)
   ATP [cytosol] + H2O [cytosol] + Isethionic acid [periplasm] → ADP [cytosol] + H+ [cytosol] + Isethionic acid [cytosol] + Phosphate [cytosol]
   Genes: (WP_091435714.1 and WP_091435716.1 and WP_091435718.1) or (WP_091440535.1 and WP_091442778.1 and WP_091442779.1) or (WP_091442146.1 and WP_091442781.1 and WP_091443740.1)

59. KDO(2)-lipid IV A transport via ABC system (periplasm)
   ATP [cytosol] + H2O [cytosol] + KDO(2)-lipid IV(A) [cytosol] → ADP [cytosol] + H+ [cytosol] + Phosphate [cytosol] + KDO(2)-lipid IV(A) [periplasm]
   Genes: WP_091436588.1 or WP_091439263.1

60. Lactose transport via proton aniport (periplasm)
   Lactose [cytosol] + H+ [periplasm] → H+ [cytosol] + Lactose [periplasm]
   Genes: WP_091441270.1

61. L-leucine transport via ABC system (periplasm)
   ATP [cytosol] + H2O [cytosol] + L-Leucine [periplasm] → ADP [cytosol] + H+ [cytosol] + L-Leucine [cytosol] + Phosphate [cytosol]
   Genes: (WP_018391412.1 and WP_091436435.1 and WP_091436436.1 and WP_091439323.1) or (WP_091443137.1 and WP_091443142.1 and WP_091443144.1 and WP_091443146.1) or (WP_018391412.1 and WP_091436430.1 and WP_091436433.1 and WP_091436435.1 and WP_091436436.1) or (WP_018391412.1 and WP_091436433.1 and WP_091436435.1 and WP_091436436.1 and WP_091438035.1) or (WP_091439000.1 and WP_091439005.1 and WP_091439008.1 and WP_091439009.1 and WP_091439012.1)

62. Methanol reversible transport via diffusion (periplasm)
   Methanol [periplasm] ⇌ Methanol [cytosol]
   Genes: none (spontaneous)

63. L-methionine transport via ABC system (periplasm)
   ATP [cytosol] + H2O [cytosol] + L-Methionine [periplasm] → ADP [cytosol] + H+ [cytosol] + L-Methionine [cytosol] + Phosphate [cytosol]
   Genes: WP_091443137.1 and WP_091443142.1 and WP_091443144.1 and WP_091443146.1

64. Methanesulfonate transport via ABC system (periplasm)
   ATP [cytosol] + H2O [cytosol] + Methanesulfonate [periplasm] → ADP [cytosol] + H+ [cytosol] + Methanesulfonate [cytosol] + Phosphate [cytosol]
   Genes: (WP_091435714.1 and WP_091435716.1 and WP_091435718.1) or (WP_091440535.1 and WP_091442778.1 and WP_091442779.1) or (WP_091442146.1 and WP_091442781.1 and WP_091443740.1)

65. Nitrate transport via ABC system (periplasm), EC 3.6.3.26
   ATP [cytosol] + H2O [cytosol] + Nitrate [periplasm] → ADP [cytosol] + H+ [cytosol] + Nitrate [cytosol] + Phosphate [cytosol]
   Genes: WP_091437971.1 and WP_091437976.1

66. Ornithine transport via ABC system (periplasm), EC 3.6.3.21
   ATP [cytosol] + H2O [cytosol] + Ornithine [periplasm] → ADP [cytosol] + H+ [cytosol] + Ornithine [cytosol] + Phosphate [cytosol]
   Genes: WP_091435760.1 and WP_091437731.1 and WP_091437734.1 and WP_091437738.1

67. Oxalate:Formate antiporter (periplasm)
   Formate [cytosol] + Oxalate [periplasm] ⇌ Oxalate [cytosol] + Formate [periplasm]
   Genes: WP_091441742.1

68. Phosphatidate transport via ABC system (n-C12:0, periplasm)
   ATP [cytosol] + H2O [cytosol] + 1,2-didodecanoyl-sn-glycerol 3-phosphate [cytosol] → ADP [cytosol] + H+ [cytosol] + Phosphate [cytosol] + 1,2-didodecanoyl-sn-glycerol 3-phosphate [periplasm]
   Genes: WP_091436588.1 or WP_091439263.1

69. Phosphatidate transport via ABC system (n-C14:0, periplasm)
   ATP [cytosol] + H2O [cytosol] + 1,2-ditetradecanoyl-sn-glycerol 3-phosphate [cytosol] → ADP [cytosol] + H+ [cytosol] + Phosphate [cytosol] + 1,2-ditetradecanoyl-sn-glycerol 3-phosphate [periplasm]
   Genes: WP_091436588.1 or WP_091439263.1

70. Phosphatidate transport via ABC system (n-C14:1, periplasm)
   ATP [cytosol] + H2O [cytosol] + 1,2-ditetradec-7-enoyl-sn-glycerol 3-phosphate [cytosol] → ADP [cytosol] + H+ [cytosol] + Phosphate [cytosol] + 1,2-ditetradec-7-enoyl-sn-glycerol 3-phosphate [periplasm]
   Genes: WP_091436588.1 or WP_091439263.1

71. Phosphatidate transport via ABC system (n-C16:0, periplasm)
   ATP [cytosol] + H2O [cytosol] + 1,2-dihexadecanoyl-sn-glycerol 3-phosphate [cytosol] → ADP [cytosol] + H+ [cytosol] + Phosphate [cytosol] + 1,2-dihexadecanoyl-sn-glycerol 3-phosphate [periplasm]
   Genes: WP_091436588.1 or WP_091439263.1

72. Phosphatidate transport via ABC system (n-C16:1, periplasm)
   ATP [cytosol] + H2O [cytosol] + 1,2-dihexadec-9-enoyl-sn-glycerol 3-phosphate [cytosol] → ADP [cytosol] + H+ [cytosol] + Phosphate [cytosol] + 1,2-dihexadec-9-enoyl-sn-glycerol 3-phosphate [periplasm]
   Genes: WP_091436588.1 or WP_091439263.1

73. Phosphatidate transport via ABC system (n-C18:0, periplasm)
   ATP [cytosol] + H2O [cytosol] + 1,2-dioctadecanoyl-sn-glycerol 3-phosphate [cytosol] → ADP [cytosol] + H+ [cytosol] + Phosphate [cytosol] + 1,2-dioctadecanoyl-sn-glycerol 3-phosphate [periplasm]
   Genes: WP_091436588.1 or WP_091439263.1

74. Phosphatidate transport via ABC system (n-C18:1, periplasm)
   ATP [cytosol] + H2O [cytosol] + 1,2-dioctadec-11-enoyl-sn-glycerol 3-phosphate [cytosol] → ADP [cytosol] + H+ [cytosol] + Phosphate [cytosol] + 1,2-dioctadec-11-enoyl-sn-glycerol 3-phosphate [periplasm]
   Genes: WP_091436588.1 or WP_091439263.1

75. Phosphatidylethanolamine transport via ABC system (n-C12:0, periplasm)
   ATP [cytosol] + H2O [cytosol] + Phosphatidylethanolamine (didodecanoyl, n-C12:0) [cytosol] → ADP [cytosol] + H+ [cytosol] + Phosphate [cytosol] + Phosphatidylethanolamine (didodecanoyl, n-C12:0) [periplasm]
   Genes: WP_091436588.1 or WP_091439263.1

76. Phosphatidylethanolamine transport via ABC system (n-C14:0, periplasm)
   ATP [cytosol] + H2O [cytosol] + Phosphatidylethanolamine (ditetradecanoyl, n-C14:0) [cytosol] → ADP [cytosol] + H+ [cytosol] + Phosphate [cytosol] + Phosphatidylethanolamine (ditetradecanoyl, n-C14:0) [periplasm]
   Genes: WP_091436588.1 or WP_091439263.1

77. Phosphatidylethanolamine transport via ABC system (n-C14:1, periplasm)
   ATP [cytosol] + H2O [cytosol] + Phosphatidylethanolamine (ditetradec-7-enoyl, n-C14:1) [cytosol] → ADP [cytosol] + H+ [cytosol] + Phosphate [cytosol] + Phosphatidylethanolamine (ditetradec-7-enoyl, n-C14:1) [periplasm]
   Genes: WP_091436588.1 or WP_091439263.1

78. Phosphatidylethanolamine transport via ABC system (n-C16:0, periplasm)
   ATP [cytosol] + H2O [cytosol] + Phosphatidylethanolamine (dihexadecanoyl, n-C16:0) [cytosol] → ADP [cytosol] + H+ [cytosol] + Phosphate [cytosol] + Phosphatidylethanolamine (dihexadecanoyl, n-C16:0) [periplasm]
   Genes: WP_091436588.1 or WP_091439263.1

79. Phosphatidylethanolamine transport via ABC system (n-C16:1, periplasm)
   ATP [cytosol] + H2O [cytosol] + Phosphatidylethanolamine (dihexadec-9enoyl, n-C16:1) [cytosol] → ADP [cytosol] + H+ [cytosol] + Phosphate [cytosol] + Phosphatidylethanolamine (dihexadec-9enoyl, n-C16:1) [periplasm]
   Genes: WP_091436588.1 or WP_091439263.1

80. Phosphatidylethanolamine transport via ABC system (n-C18:0, periplasm)
   ATP [cytosol] + H2O [cytosol] + Phosphatidylethanolamine (dioctadecanoyl, n-C18:0) [cytosol] → ADP [cytosol] + H+ [cytosol] + Phosphate [cytosol] + Phosphatidylethanolamine (dioctadecanoyl, n-C18:0) [periplasm]
   Genes: WP_091436588.1 or WP_091439263.1

81. Phosphatidylethanolamine transport via ABC system (n-C18:1, periplasm)
   ATP [cytosol] + H2O [cytosol] + Phosphatidylethanolamine (dioctadec-11-enoyl, n-C18:1) [cytosol] → ADP [cytosol] + H+ [cytosol] + Phosphate [cytosol] + Phosphatidylethanolamine (dioctadec-11-enoyl, n-C18:1) [periplasm]
   Genes: WP_091436588.1 or WP_091439263.1

82. Phosphatidylglycerol transport via ABC system (n-C12:0, periplasm)
   ATP [cytosol] + H2O [cytosol] + Phosphatidylglycerol (didodecanoyl, n-C12:0) [cytosol] → ADP [cytosol] + H+ [cytosol] + Phosphate [cytosol] + Phosphatidylglycerol (didodecanoyl, n-C12:0) [periplasm]
   Genes: WP_091436588.1 or WP_091439263.1

83. Phosphatidylglycerol transport via ABC system (n-C14:0, periplasm)
   ATP [cytosol] + H2O [cytosol] + Phosphatidylglycerol (ditetradecanoyl, n-C14:0) [cytosol] → ADP [cytosol] + H+ [cytosol] + Phosphate [cytosol] + Phosphatidylglycerol (ditetradecanoyl, n-C14:0) [periplasm]
   Genes: WP_091436588.1 or WP_091439263.1

84. Phosphatidylglycerol transport via ABC system (n-C14:1, periplasm)
   ATP [cytosol] + H2O [cytosol] + Phosphatidylglycerol (ditetradec-7-enoyl, n-C14:1) [cytosol] → ADP [cytosol] + H+ [cytosol] + Phosphate [cytosol] + Phosphatidylglycerol (ditetradec-7-enoyl, n-C14:1) [periplasm]
   Genes: WP_091436588.1 or WP_091439263.1

85. Phosphatidylglycerol transport via ABC system (n-C16:0, periplasm)
   ATP [cytosol] + H2O [cytosol] + Phosphatidylglycerol (dihexadecanoyl, n-C16:0) [cytosol] → ADP [cytosol] + H+ [cytosol] + Phosphate [cytosol] + Phosphatidylglycerol (dihexadecanoyl, n-C16:0) [periplasm]
   Genes: WP_091436588.1 or WP_091439263.1

86. Phosphatidylglycerol transport via ABC system (n-C16:1, periplasm)
   ATP [cytosol] + H2O [cytosol] + Phosphatidylglycerol (dihexadec-9-enoyl, n-C16:1) [cytosol] → ADP [cytosol] + H+ [cytosol] + Phosphate [cytosol] + Phosphatidylglycerol (dihexadec-9-enoyl, n-C16:1) [periplasm]
   Genes: WP_091436588.1 or WP_091439263.1

87. Phosphatidylglycerol transport via ABC system (n-C18:0, periplasm)
   ATP [cytosol] + H2O [cytosol] + Phosphatidylglycerol (dioctadecanoyl, n-C18:0) [cytosol] → ADP [cytosol] + H+ [cytosol] + Phosphate [cytosol] + Phosphatidylglycerol (dioctadecanoyl, n-C18:0) [periplasm]
   Genes: WP_091436588.1 or WP_091439263.1

88. Phosphatidylglycerol transport via ABC system (n-C18:1, periplasm)
   ATP [cytosol] + H2O [cytosol] + Phosphatidylglycerol (dioctadec-11-enoyl, n-C18:1) [cytosol] → ADP [cytosol] + H+ [cytosol] + Phosphate [cytosol] + Phosphatidylglycerol (dioctadec-11-enoyl, n-C18:1) [periplasm]
   Genes: WP_091436588.1 or WP_091439263.1

89. Phosphatidylglycerophosphate transport via ABC system (n-C12:0, periplasm)
   ATP [cytosol] + H2O [cytosol] + Phosphatidylglycerophosphate (didodecanoyl, n-C12:0) [cytosol] → ADP [cytosol] + H+ [cytosol] + Phosphate [cytosol] + Phosphatidylglycerophosphate (didodecanoyl, n-C12:0) [periplasm]
   Genes: WP_091436588.1 or WP_091439263.1

90. Phosphatidylglycerophosphate transport via ABC system (n-C14:0, periplasm)
   ATP [cytosol] + H2O [cytosol] + Phosphatidylglycerophosphate (ditetradecanoyl, n-C14:0) [cytosol] → ADP [cytosol] + H+ [cytosol] + Phosphate [cytosol] + Phosphatidylglycerophosphate (ditetradecanoyl, n-C14:0) [periplasm]
   Genes: WP_091436588.1 or WP_091439263.1

91. Phosphatidylglycerophosphate transport via ABC system (n-C14:1, periplasm)
   ATP [cytosol] + H2O [cytosol] + Phosphatidylglycerophosphate (ditetradec-7-enoyl, n-C14:1) [cytosol] → ADP [cytosol] + H+ [cytosol] + Phosphate [cytosol] + Phosphatidylglycerophosphate (ditetradec-7-enoyl, n-C14:1) [periplasm]
   Genes: WP_091436588.1 or WP_091439263.1

92. Phosphatidylglycerophosphate transport via ABC system (n-C16:0, periplasm)
   ATP [cytosol] + H2O [cytosol] + Phosphatidylglycerophosphate (dihexadecanoyl, n-C16:0) [cytosol] → ADP [cytosol] + H+ [cytosol] + Phosphate [cytosol] + Phosphatidylglycerophosphate (dihexadecanoyl, n-C16:0) [periplasm]
   Genes: WP_091436588.1 or WP_091439263.1

93. Phosphatidylglycerophosphate transport via ABC system (n-C16:1, periplasm)
   ATP [cytosol] + H2O [cytosol] + Phosphatidylglycerophosphate (dihexadec-9-enoyl, n-C16:1) [cytosol] → ADP [cytosol] + H+ [cytosol] + Phosphate [cytosol] + Phosphatidylglycerophosphate (dihexadec-9-enoyl, n-C16:1) [periplasm]
   Genes: WP_091436588.1 or WP_091439263.1

94. Phosphatidylglycerophosphate transport via ABC system (n-C18:0, periplasm)
   ATP [cytosol] + H2O [cytosol] + Phosphatidylglycerophosphate (dioctadecanoyl, n-C18:0) [cytosol] → ADP [cytosol] + H+ [cytosol] + Phosphate [cytosol] + Phosphatidylglycerophosphate (dioctadecanoyl, n-C18:0) [periplasm]
   Genes: WP_091436588.1 or WP_091439263.1

95. Phosphatidylglycerophosphate transport via ABC system (n-C18:1, periplasm)
   ATP [cytosol] + H2O [cytosol] + Phosphatidylglycerophosphate (dioctadec-11-enoyl, n-C18:1) [cytosol] → ADP [cytosol] + H+ [cytosol] + Phosphate [cytosol] + Phosphatidylglycerophosphate (dioctadec-11-enoyl, n-C18:1) [periplasm]
   Genes: WP_091436588.1 or WP_091439263.1

96. Phosphate transport in via three Na+ symporter (periplasm)
   3 Sodium [periplasm] + Phosphate [periplasm] → 3 Sodium [cytosol] + Phosphate [cytosol]
   Genes: WP_091436578.1

97. H+/Propionate symporter (periplasm)
   H+ [periplasm] + Propionate (n-C3:0) [periplasm] → H+ [cytosol] + Propionate (n-C3:0) [cytosol]

98. 3-phenylpropionate transport via proton symport, reversible (periplasm)
   H+ [periplasm] + Phenylpropanoate [periplasm] ⇌ H+ [cytosol] + Phenylpropanoate [cytosol]
   Genes: WP_091436474.1

99. L-proline transport via ABC system (periplasm)
   ATP [cytosol] + H2O [cytosol] + L-Proline [periplasm] → ADP [cytosol] + H+ [cytosol] + Phosphate [cytosol] + L-Proline [cytosol]
   Genes: (WP_091441657.1 and WP_091441659.1 and WP_091441661.1) or (WP_091443137.1 and WP_091443142.1 and WP_091443144.1 and WP_091443146.1) or (WP_091439000.1 and WP_091439005.1 and WP_091439008.1 and WP_091439009.1 and WP_091439012.1)

100. L-proline reversible transport via proton symport (periplasm)
   H+ [periplasm] + L-Proline [periplasm] ⇌ H+ [cytosol] + L-Proline [cytosol]
   Genes: WP_091439933.1

101. L-Prolinylglycine (Pro-Gly) transport via ABC system (periplasm)
   ATP [cytosol] + H2O [cytosol] + L-Prolinylglycine [periplasm] → ADP [cytosol] + H+ [cytosol] + Phosphate [cytosol] + L-Prolinylglycine [cytosol]

102. Putrescine transport via ABC system (periplasm), EC 3.6.3.31
   ATP [cytosol] + H2O [cytosol] + Putrescine [periplasm] → ADP [cytosol] + H+ [cytosol] + Phosphate [cytosol] + Putrescine [cytosol]
   Genes: WP_091437435.1 or (WP_091436935.1 and WP_091436937.1 and WP_091436940.1 and WP_091437246.1) or (WP_091437438.1 and WP_091443231.1 and WP_091443234.1 and WP_091443237.1) or (WP_091437908.1 and WP_091437911.1 and WP_091437913.1 and WP_091441370.1) or (WP_091437908.1 and WP_091437911.1 and WP_091437913.1 and WP_091441376.1) or (WP_091440471.1 and WP_091440473.1 and WP_091440475.1 and WP_091440484.1)

103. Putrescine transport in via proton symport
   H+ [periplasm] + Putrescine [periplasm] → H+ [cytosol] + Putrescine [cytosol]
   Genes: WP_091437466.1

104. D-ribose transport via ABC system (periplasm), EC 3.6.3.17
   ATP [cytosol] + H2O [cytosol] + D-Ribose [periplasm] → ADP [cytosol] + H+ [cytosol] + Phosphate [cytosol] + D-Ribose [cytosol]
   Genes: WP_091443361.1 or (WP_091436833.1 and WP_091436834.1 and WP_091436835.1) or (WP_091436833.1 and WP_091436834.1 and WP_091436835.1 and WP_091436836.1)

105. Salmochelin S4 transport via ABC system periplasm
   ATP [cytosol] + H2O [cytosol] + Salmochelin-S4 [cytosol] → ADP [cytosol] + H+ [cytosol] + Phosphate [cytosol] + Salmochelin-S4 [periplasm]
   Genes: WP_091437279.1

106. Salicin transport via PEPPyr  periplasm
   Phosphoenolpyruvate [cytosol] + Salicin [periplasm] → Pyruvate [cytosol] + Salicin 6-phosphate [cytosol]

107. Shikimate transport in via proton symport (periplasm)
   H+ [periplasm] + Shikimate [periplasm] → H+ [cytosol] + Shikimate [cytosol]
   Genes: WP_091436978.1 or WP_091444587.1

108. Sulfite transport via ABC system (periplasm)
   ATP [cytosol] + H2O [cytosol] + Sulfite [periplasm] → ADP [cytosol] + H+ [cytosol] + Phosphate [cytosol] + Sulfite [cytosol]
   Genes: WP_091435843.1 and WP_091442636.1 and WP_091442639.1 and WP_091442712.1

109. Sulfoacetate transport via ABC system (periplasm)
   ATP [cytosol] + H2O [cytosol] + Sulfoacetate [periplasm] → ADP [cytosol] + H+ [cytosol] + Phosphate [cytosol] + Sulfoacetate [cytosol]
   Genes: WP_091440535.1 and WP_091442778.1 and WP_091442779.1

110. Taurine transport via ABC system (periplasm), EC 3.6.3.36
   ATP [cytosol] + H2O [cytosol] + Taurine [periplasm] → ADP [cytosol] + H+ [cytosol] + Phosphate [cytosol] + Taurine [cytosol]
   Genes: (WP_091435714.1 and WP_091435716.1 and WP_091435718.1) or (WP_091442146.1 and WP_091442781.1 and WP_091443740.1)

111. L-tyrosine reversible transport via proton symport (periplasm)
   H+ [periplasm] + L-Tyrosine [periplasm] ⇌ H+ [cytosol] + L-Tyrosine [cytosol]
   Genes: WP_091441992.1

112. UHBZ1t LPAREN pp RPAREN
   H+ [periplasm] + 4-Hydroxybenzoate [periplasm] ⇌ 4-Hydroxybenzoate [cytosol] + H+ [cytosol]

113. Urea transport via facilitate diffusion (periplasm)
   Urea [periplasm] ⇌ Urea [cytosol]

114. L-valine transport via ABC system (periplasm)
   ATP [cytosol] + H2O [cytosol] + L-Valine [periplasm] → ADP [cytosol] + H+ [cytosol] + Phosphate [cytosol] + L-Valine [cytosol]
   Genes: (WP_091443137.1 and WP_091443142.1 and WP_091443144.1 and WP_091443146.1) or (WP_018391412.1 and WP_091436430.1 and WP_091436433.1 and WP_091436435.1 and WP_091436436.1) or (WP_018391412.1 and WP_091436433.1 and WP_091436435.1 and WP_091436436.1 and WP_091438035.1)

115. Xanthine transport in via proton symport (periplasm)
   H+ [periplasm] + Xanthine [periplasm] → H+ [cytosol] + Xanthine [cytosol]
   Genes: WP_091437252.1 or WP_091439329.1

116. Xanthine reversible transport (periplasm)
   Xanthine [periplasm] ⇌ Xanthine [cytosol]

117. D-xylose transport via ABC system (periplasm)
   ATP [cytosol] + H2O [cytosol] + D-Xylose [periplasm] → ADP [cytosol] + H+ [cytosol] + Phosphate [cytosol] + D-Xylose [cytosol]
   Genes: WP_091435907.1 and WP_091436846.1 and WP_091436847.1

118. L-arginine transport via ABC system (periplasm), EC 3.6.3.21
   ATP [cytosol] + H2O [cytosol] + L-Arginine [periplasm] → ADP [cytosol] + L-Arginine [cytosol] + H+ [cytosol] + Phosphate [cytosol]
   Genes: (WP_091437384.1 and WP_091440195.1) or (WP_091435760.1 and WP_091437731.1 and WP_091437734.1 and WP_091437738.1) or (WP_091443137.1 and WP_091443142.1 and WP_091443144.1 and WP_091443146.1)

119. L-arginine transport out via proton antiport (cytoplasm to periplasm)
   L-Arginine [cytosol] + H+ [periplasm] → H+ [cytosol] + L-Arginine [periplasm]
   Genes: WP_091439112.1

120. Arsenate reversible transport via symport (periplasm)
   H+ [periplasm] + Arsenate [periplasm] ⇌ Arsenate [cytosol] + H+ [cytosol]

121. Arsenate transporter via sodium antiport (periplasm)
   Arsenate [cytosol] + Sodium [periplasm] → Sodium [cytosol] + Arsenate [periplasm]
   Genes: WP_091437670.1

122. D-carnitine outward transport (H+ antiport)
   D-Carnitine [periplasm] + H+ [periplasm] ⇌ D-Carnitine [cytosol] + H+ [cytosol]
   Genes: WP_091439933.1

123. L-carnitine/D-carnitine antiporter (periplasm)
   D-Carnitine [cytosol] + L-Carnitine [periplasm] → L-Carnitine [cytosol] + D-Carnitine [periplasm]

124. Chromate transport via ABC system (periplasm)
   ATP [cytosol] + H2O [cytosol] + Chromate [periplasm] → ADP [cytosol] + H+ [cytosol] + Phosphate [cytosol] + Chromate [cytosol]
   Genes: WP_091435843.1 and WP_091442636.1 and WP_091442639.1 and WP_091442712.1

125. Chromate transport out via proton antiport (cytoplasm to periplasm)
   H+ [periplasm] + Chromate [cytosol] → H+ [cytosol] + Chromate [periplasm]
   Genes: WP_091439897.1 and WP_091439901.1

126. L-cysteine uptake via ABC system (periplasm), EC 3.6.3.21
   ATP [cytosol] + H2O [cytosol] + L-Cysteine [periplasm] → ADP [cytosol] + L-Cysteine [cytosol] + H+ [cytosol] + Phosphate [cytosol]
   Genes: WP_091440190.1 and WP_091440195.1 and WP_091443838.1

127. L-cysteine export via facilitated transport
   L-Cysteine [cytosol] → L-Cysteine [periplasm]
   Genes: WP_091436465.1 or WP_091437251.1 or WP_091443079.1

128. Indole transport via proton symport, irreversible (periplasm)
   H+ [cytosol] + Indole [cytosol] → H+ [periplasm] + Indole [periplasm]
   Genes: WP_091437531.1 or (WP_091437530.1 and WP_091437531.1) or (WP_091436591.1 and WP_091437530.1 and WP_091437531.1)

129. Indole transport via proton symport, reversible (periplasm)
   H+ [periplasm] + Indole [periplasm] ⇌ H+ [cytosol] + Indole [cytosol]

130. L-lysine transport via ABC system (periplasm), EC 3.6.3.21
   ATP [cytosol] + H2O [cytosol] + L-Lysine [periplasm] → ADP [cytosol] + H+ [cytosol] + L-Lysine [cytosol] + Phosphate [cytosol]
   Genes: (WP_091437384.1 and WP_091440195.1) or (WP_091435760.1 and WP_091437731.1 and WP_091437734.1 and WP_091437738.1) or (WP_091435762.1 and WP_091437120.1 and WP_091437122.1 and WP_091441251.1) or (WP_091437122.1 and WP_091437731.1 and WP_091437738.1 and WP_091441248.1)

131. L-lysine transport out via proton antiport (cytoplasm to periplasm)
   L-Lysine [cytosol] + H+ [periplasm] → H+ [cytosol] + L-Lysine [periplasm]
   Genes: WP_091439112.1 or WP_091443036.1

132. Melibiose transport in via symport (periplasm)
   H+ [periplasm] + Melibiose [periplasm] → H+ [cytosol] + Melibiose [cytosol]
   Genes: WP_091438545.1

133. Melibiose transport in via antiport (periplasm)
   Melibiose [cytosol] + H+ [periplasm] → H+ [cytosol] + Melibiose [periplasm]
   Genes: WP_091441270.1

134. Spermidine transport via ABC system (periplasm), EC 3.6.3.31
   ATP [cytosol] + H2O [cytosol] + Spermidine [periplasm] → ADP [cytosol] + H+ [cytosol] + Phosphate [cytosol] + Spermidine [cytosol]
   Genes: (WP_091436935.1 and WP_091436937.1 and WP_091436940.1 and WP_091437246.1) or (WP_091437438.1 and WP_091443231.1 and WP_091443234.1 and WP_091443237.1) or (WP_091440471.1 and WP_091440473.1 and WP_091440475.1 and WP_091440484.1)

135. Spermidine transport out via proton antiport (periplasm)
   Spermidine [cytosol] + H+ [periplasm] → H+ [cytosol] + Spermidine [periplasm]

136. L-threonine transport via ABC system (periplasm)
   ATP [cytosol] + H2O [cytosol] + L-Threonine [periplasm] → ADP [cytosol] + H+ [cytosol] + Phosphate [cytosol] + L-Threonine [cytosol]
   Genes: WP_018391412.1 and WP_091436433.1 and WP_091436435.1 and WP_091436436.1 and WP_091438035.1

137. L-threonine efflux transport via proton antiport (periplasm)
   L-Threonine [cytosol] + H+ [periplasm] → H+ [cytosol] + L-Threonine [periplasm]
   Genes: WP_091438033.1